Organism: Cardamine hirsuta
Source: MapMan bin assignment (PLAZA 5.0)

Genes assigned to this bin (1):
- CARHR191940

MapMan bin: Phytohormone action > abscisic acid > perception and signalling > signal transducer (AIP2)
Identifier: 11.1.2.2
Parent bin: Phytohormone action > abscisic acid > perception and signalling
